Organism: Cavenderia fasciculata. Proteins placed by automatic annotation (unreviewed entries).

Other members. Genes: ipi (DFA_11602, F4QDP4)

Pathway: dimethylallyl diphosphate biosynthesis (isoprenoid biosynthesis) in Cavenderia fasciculata.
